Ubiquinone and other terpenoid-quinone biosynthesis - Pelodictyon luteolum
KEGG pathway plt00130
Organism: Pelodictyon luteolum (Prokaryotes > Bacteria > Chlorobiota > Pelodictyon)
Projected from a reference pathway through KEGG orthologs, so not all of it need apply to this organism.
Class: Metabolism > Metabolism of cofactors and vitamins

[Menaquinone biosynthesis, chorismate (+ polyprenyl-PP) => menaquinol (module M00116, complete in this genome)]
Step 1: Chorismate <=> Isochorismate (R01717, EC 5.4.4.2). Catalysed by menaquinone-specific isochorismate synthase: Plut_0332.
Step 2: Isochorismate => 2-Succinyl-5-enolpyruvyl-6-hydroxy-3-cyclohexene-1-carboxylate. Isochorismate + 2-Oxoglutarate <=> 2-Succinyl-5-enolpyruvyl-6-hydroxy-3-cyclohexene-1-carboxylate + CO2 (R08165, EC 2.2.1.9). Catalysed by 2-succinyl-5-enolpyruvyl-6-hydroxy-3-cyclohexene-1-carboxylate synthase: Plut_0331.
Step 3: 2-Succinyl-5-enolpyruvyl-6-hydroxy-3-cyclohexene-1-carboxylate => (1R,6R)-6-Hydroxy-2-succinylcyclohexa-2,4-diene-1-carboxylate. 2-Succinyl-5-enolpyruvyl-6-hydroxy-3-cyclohexene-1-carboxylate <=> (1R,6R)-6-Hydroxy-2-succinylcyclohexa-2,4-diene-1-carboxylate + Pyruvate (R08166, EC 4.2.99.20). Catalysed by 2-succinyl-6-hydroxy-2,4-cyclohexadiene-1-carboxylate synthase: Plut_0329.
Step 4: (1R,6R)-6-Hydroxy-2-succinylcyclohexa-2,4-diene-1-carboxylate => 2-Succinylbenzoate. 2-Succinylbenzoate + H2O <=> (1R,6R)-6-Hydroxy-2-succinylcyclohexa-2,4-diene-1-carboxylate (R04031, EC 4.2.1.113). Catalysed by o-succinylbenzoate synthase: Plut_0327.
Step 5: 2-Succinylbenzoate => 2-Succinylbenzoyl-CoA. ATP + 2-Succinylbenzoate + CoA <=> AMP + Diphosphate + 2-Succinylbenzoyl-CoA (R04030, EC 6.2.1.26). Catalysed by o-succinylbenzoate---CoA ligase: Plut_0326.
Step 6: 2-Succinylbenzoyl-CoA <=> 1,4-Dihydroxy-2-naphthoyl-CoA. 2-Succinylbenzoyl-CoA <=> 1,4-Dihydroxy-2-naphthoyl-CoA + H2O (R07263, EC 4.1.3.36). Catalysed by naphthoate synthase: Plut_0328.
Step 7: 1,4-Dihydroxy-2-naphthoyl-CoA => 1,4-Dihydroxy-2-naphthoate. 1,4-Dihydroxy-2-naphthoyl-CoA + H2O <=> 1,4-Dihydroxy-2-naphthoate + CoA (R07262, EC 3.1.2.28). Catalysed by 1,4-dihydroxy-2-naphthoyl-CoA hydrolase: Plut_1317.
Step 8: 1,4-Dihydroxy-2-naphthoate + all-trans-Polyprenyl diphosphate => Demethylmenaquinol. all-trans-Polyprenyl diphosphate + 1,4-Dihydroxy-2-naphthoate <=> Demethylmenaquinol + Diphosphate + CO2 (R10757, EC 2.5.1.74). Catalysed by 1,4-dihydroxy-2-naphthoate polyprenyltransferase: Plut_1515.
Step 9: Demethylmenaquinol => Menaquinol. Demethylmenaquinol + S-Adenosyl-L-methionine <=> Menaquinol + S-Adenosyl-L-homocysteine (R09736, EC 2.1.1.163). Catalysed by demethylmenaquinone methyltransferase / 2-methoxy-6-polyprenyl-1,4-benzoquinol methylase: Plut_1697.

[Further reactions]
  2-Methoxy-6-all-trans-polyprenyl-1,4-benzoquinol => 5-Methoxy-2-methyl-3-(all-trans-polyprenyl)benzene-1,4-diol. S-Adenosyl-L-methionine + 2-Methoxy-6-all-trans-polyprenyl-1,4-benzoquinol <=> S-Adenosyl-L-homocysteine + 5-Methoxy-2-methyl-3-(all-trans-polyprenyl)benzene-1,4-diol (R09737, EC 2.1.1.201). Catalysed by demethylmenaquinone methyltransferase / 2-methoxy-6-polyprenyl-1,4-benzoquinol methylase: Plut_1697.
  2-Polyprenyl-6-methoxy-1,4-benzoquinone + S-Adenosyl-L-methionine <=> 2-Polyprenyl-3-methyl-6-methoxy-1,4-benzoquinone + S-Adenosyl-L-homocysteine (R08774). Catalysed by demethylmenaquinone methyltransferase / 2-methoxy-6-polyprenyl-1,4-benzoquinol methylase: Plut_1697.

[Modules complete in this genome]
  Menaquinone biosynthesis, chorismate (+ polyprenyl-PP) => menaquinol (M00116)
